S-adenosylmethioninamine biosynthesis in Pseudoalteromonas piratica

Class: Amine and polyamine biosynthesis. Proteins placed by automatic annotation (unreviewed entries).

Sub-pathway: S-adenosylmethioninamine from S-adenosyl-L-methionine
Step 1 of 1: adenosylmethionine decarboxylase (EC 4.1.1.50). Genes: speD (OM33_01355, A0A0A7EBR5)
  S-adenosyl-L-methionine + H(+) = S-adenosyl 3-(methylsulfanyl)propylamine + CO2 [RHEA:15981]
